Organism: Citromicrobium JL477, genome GCF_001304795.1 (Alphaproteobacteria); 9 of 11 orthologous groups of one pathway present.

- PrsA, Phosphoribosylpyrophosphate synthetase (COG0462; EC 2.7.6.1): WG74_RS02345 (WP_010239689.1, 311 aa)
- HisG, ATP phosphoribosyltransferase (COG0040; EC 2.4.2.17): WG74_RS08410 (WP_010238536.1, 222 aa)
- HisI2, Phosphoribosyl-ATP pyrophosphohydrolase (COG0140; EC 3.6.1.31): WG74_RS04565 (WP_010236313.1, 112 aa)
- HisI1, Phosphoribosyl-AMP cyclohydrolase (COG0139; EC 3.5.4.19): WG74_RS09790 (WP_010237994.1, 125 aa)
- HisA, Phosphoribosylformimino-5-aminoimidazole carboxamide ribonucleotide (ProFAR) isomerase (COG0106; EC 5.3.1.16): WG74_RS04550 (WP_010236319.1, 240 aa)
- HisF, Imidazole glycerol-phosphate, synthase subunit (COG0107; EC 4.3.2.10): WG74_RS04560 (WP_010236316.1, 262 aa)
- HisH, Imidazole glycerol-phosphate synthase, glutamine amidotransferase subunit (COG0118; EC 4.3.2.10): WG74_RS04545 (WP_010236322.1, 205 aa)
- HisB2, Imidazole glycerol-phosphate dehydratase (COG0131; EC 4.2.1.19): WG74_RS04540 (WP_010236324.1, 197 aa)
- HisD, Histidinol dehydrogenase (COG0141; EC 1.1.1.23): WG74_RS08405 (WP_010238537.1, 429 aa)
Not found in this genome: HisB1/GmhB (COG0241), HIS2 (COG1387)

Pathway or system: Histidine biosynthesis.
